Organism: Microbacterium hominis. Proteins placed by automatic annotation (unreviewed entries).

Sub-pathway: CoA from (R)-pantothenate
Step 1 of 5: pantothenate kinase (EC 2.7.1.33). Genes: coaA (RM52_04145, A0A0B4CDT0), coaA (HQM25_13230, A0A7D4UK18)
  (R)-pantothenate + ATP = (R)-4'-phosphopantothenate + ADP + H(+) [RHEA:16373]
Step 3 of 5: phosphopantothenoylcysteine decarboxylase (EC 4.1.1.36); phosphopantothenate--cysteine ligase (CTP) (EC 6.3.2.5). Genes: coaBC (RM52_04610, A0A0B4CRV6), coaBC (HQM25_11090, A0A7D4UIJ9)
  N-[(R)-4-phosphopantothenoyl]-L-cysteine + H(+) = (R)-4'-phosphopantetheine + CO2 [RHEA:16793]
  (R)-4'-phosphopantothenate + L-cysteine + CTP = N-[(R)-4-phosphopantothenoyl]-L-cysteine + CMP + diphosphate + H(+) [RHEA:19397]
Step 4 of 5: pantetheine-phosphate adenylyltransferase (EC 2.7.7.3). Genes: coaD (RM52_08300, A0A0B4CMA8), coaD (HQM25_07650, A0A7D4PTX7)
  (R)-4'-phosphopantetheine + ATP + H(+) = 3'-dephospho-CoA + diphosphate [RHEA:19801]
Step 5 of 5: dephospho-CoA kinase (EC 2.7.1.24). Genes: coaE (RM52_10720, A0A0B4CSW6), coaE (HQM25_09740, A0A7D4PML1)
  3'-dephospho-CoA + ATP = ADP + CoA + H(+) [RHEA:18245]

Pathway: coenzyme A biosynthesis (cofactor biosynthesis) in Microbacterium hominis.
